MapMan bin: Protein biosynthesis > translation initiation > eIF2A-eIF5B initiator tRNA carrier complex > Met-tRNA positioning component eIF5B
Species: Elaeis guineensis
Database: MapMan bin assignment (PLAZA 5.0)
Identifier: 17.4.3.2
Parent bin: Protein biosynthesis > translation initiation > eIF2A-eIF5B initiator tRNA carrier complex

Genes assigned to this bin (2):
- p5.00_sc00018_p0197
- p5.00_sc00028_p0042
